A KEGG organism pathway
Organism: Halopseudomonas pelagia (Prokaryotes > Bacteria > other Gammaproteobacteria > Halopseudomonas)
The steps and any description are KEGG's general ones. This genome's genes are matched to them by orthology.

[Reactions]
  UDP-alpha-D-galactose <=> UDP-glucose. UDP-glucose <=> UDP-alpha-D-galactose (R00291, EC 5.1.3.2). Catalysed by UDP-glucose 4-epimerase: galE (EAO82_15675), EAO82_01640.
  D-Tagatose 6-phosphate <=> D-Tagatose 1,6-bisphosphate. D-Tagatose 6-phosphate + ATP <=> D-Tagatose 1,6-bisphosphate + ADP (R03236, EC 2.7.1.11). Catalysed by ATP-dependent phosphofructokinase / diphosphate-dependent phosphofructokinase: EAO82_17275.
  D-Glucose 1-phosphate <=> UDP-glucose. UTP + D-Glucose 1-phosphate <=> Diphosphate + UDP-glucose (R00289, EC 2.7.7.9). Catalysed by UTP--glucose-1-phosphate uridylyltransferase: galU (EAO82_15805).
  D-Glucose 1-phosphate <=> alpha-D-Glucose 6-phosphate (R00959, EC 5.4.2.2). Catalysed by phosphomannomutase / phosphoglucomutase: EAO82_02570.

The pathway described above: Galactose metabolism - Halopseudomonas pelagia
KEGG pathway hpeg00052
Class: Metabolism > Carbohydrate metabolism
